Glutathione metabolism - Pseudotamlana carrageenivorans
KEGG pathway taj00480
Organism: Pseudotamlana carrageenivorans (Prokaryotes > Bacteria > Bacteroidota > Pseudotamlana)
Genes are placed on KEGG's reference pathway by orthology. The organism may not use every step.
Class: Metabolism > Metabolism of other amino acids

## Reactions
* 5-Oxoproline => L-Glutamate. ATP + 5-Oxoproline + 2 H2O <=> ADP + Orthophosphate + L-Glutamate (R00251, EC 3.5.2.9). Catalysed by 5-oxoprolinase (ATP-hydrolysing) subunit A: C1A40_00350.
* Glutathione => Cys-Gly + L-Glutamate. Glutathione + H2O <=> Cys-Gly + L-Glutamate (R00494, EC 3.4.19.13). Catalysed by gamma-glutamyltranspeptidase / glutathione hydrolase: ggt (C1A40_15815).
* Cys-Gly => Glycine + L-Cysteine. Cys-Gly + H2O <=> L-Cysteine + Glycine (R00899, EC 3.4.11.2, 3.4.13.-). Catalysed by aminopeptidase N: C1A40_14700; dipeptidase D: C1A40_01540.
* Glutathione + L-Amino acid => (5-L-Glutamyl)-L-amino acid + Cys-Gly. Glutathione + L-Amino acid <=> Cys-Gly + (5-L-Glutamyl)-L-amino acid (R01262, EC 2.3.2.2). Catalysed by gamma-glutamyltranspeptidase / glutathione hydrolase: ggt.
* R-S-Glutathione => R-S-Cysteinylglycine + L-Glutamate. R-S-Glutathione + H2O <=> R-S-Cysteinylglycine + L-Glutamate (R03916, EC 2.3.2.2). Catalysed by gamma-glutamyltranspeptidase / glutathione hydrolase: ggt.
* R-S-Cysteinylglycine => S-Substituted L-cysteine + Glycine. R-S-Cysteinylglycine + H2O <=> S-Substituted L-cysteine + Glycine (R04951, EC 3.4.11.2, 3.4.13.-). Catalysed by aminopeptidase N: C1A40_14700; dipeptidase D: C1A40_01540.
* NADP+ => NADPH. Isocitrate + NADP+ <=> 2-Oxoglutarate + CO2 + NADPH + H+ (R00267, EC 1.1.1.42). Catalysed by isocitrate dehydrogenase: C1A40_17905.
